# Protein modification > phosphorylation (part 2 of 2)

Organism: Calamus simplicifolius
Source: MapMan bin assignment (PLAZA 5.0)

Protein modification > phosphorylation > TKL protein kinase superfamily, continued:
CALSI_Maker00049718, CALSI_Maker00049734, CALSI_Maker00049735, CALSI_Maker00049889, CALSI_Maker00049956, CALSI_Maker00050013, CALSI_Maker00050237, CALSI_Maker00050357, CALSI_Maker00050566, CALSI_Maker00050592, CALSI_Maker00051024, CALSI_Maker00051025, CALSI_Maker00051034, CALSI_Maker00051037, CALSI_Maker00051049, CALSI_Maker00051080, CALSI_Maker00051101, CALSI_Maker00051128, CALSI_Maker00051136, CALSI_Maker00051175

Protein modification > phosphorylation > protein kinase (CDC7) (1):
CALSI_Maker00050009

Protein modification > phosphorylation > protein kinase (Haspin) (3):
CALSI_Maker00048820, CALSI_Maker00014933, CALSI_Maker00034589

Protein modification > phosphorylation > bifunctional protein kinase and mRNA endoribonuclease (IRE) (1):
CALSI_Maker00024780

Protein modification > phosphorylation > protein kinase (NAK) (7):
CALSI_Maker00022107, CALSI_Maker00038991, CALSI_Maker00010725, CALSI_Maker00046455, CALSI_Maker00050362, CALSI_Maker00010722, CALSI_Maker00030179

Protein modification > phosphorylation > protein kinase (NEK) (5):
CALSI_Maker00005827, CALSI_Maker00047375, CALSI_Maker00021513, CALSI_Maker00036422, CALSI_Maker00012741

Protein modification > phosphorylation > protein kinase (SCY1) (1):
CALSI_Maker00045884

Protein modification > phosphorylation > protein kinase (TTK) (1):
CALSI_Maker00018125

Protein modification > phosphorylation > protein kinase (ULK) (9):
CALSI_Maker00042067, CALSI_Maker00017616, CALSI_Maker00000678, CALSI_Maker00035966, CALSI_Maker00005746, CALSI_Maker00003453, CALSI_Maker00013978, CALSI_Maker00005287, CALSI_Maker00014409

Protein modification > phosphorylation > protein kinase (VPS15) (1):
CALSI_Maker00022870

Protein modification > phosphorylation > protein kinase (WEE) (1):
CALSI_Maker00049139

Protein modification > phosphorylation > STE protein kinase superfamily (46):
CALSI_Maker00001175, CALSI_Maker00001646, CALSI_Maker00002818, CALSI_Maker00005070, CALSI_Maker00005909, CALSI_Maker00006917, CALSI_Maker00010950, CALSI_Maker00011550, CALSI_Maker00011991, CALSI_Maker00012392, CALSI_Maker00013217, CALSI_Maker00018485, CALSI_Maker00019391, CALSI_Maker00019445, CALSI_Maker00019993, CALSI_Maker00020577, CALSI_Maker00021252, CALSI_Maker00023711, CALSI_Maker00023884, CALSI_Maker00024120, CALSI_Maker00024131, CALSI_Maker00024748, CALSI_Maker00025124, CALSI_Maker00026118, CALSI_Maker00026899,
CALSI_Maker00027900, CALSI_Maker00028351, CALSI_Maker00028719, CALSI_Maker00029515, CALSI_Maker00031385, CALSI_Maker00031517, CALSI_Maker00031739, CALSI_Maker00032364, CALSI_Maker00033119, CALSI_Maker00033637, CALSI_Maker00035735, CALSI_Maker00035978, CALSI_Maker00036035, CALSI_Maker00037268, CALSI_Maker00037457, CALSI_Maker00038112, CALSI_Maker00042238, CALSI_Maker00042633, CALSI_Maker00045836, CALSI_Maker00047605, CALSI_Maker00047606

Protein modification > phosphorylation > protein kinase (TLK) (1):
CALSI_Maker00034276

Protein modification > phosphorylation > atypical protein kinase (RIO) (3):
CALSI_Maker00031223, CALSI_Maker00000321, CALSI_Maker00020808

Protein modification > phosphorylation > atypical protein kinase (ABC1) (17):
CALSI_Maker00023142 CALSI_Maker00050348 CALSI_Maker00000171 CALSI_Maker00032190 CALSI_Maker00046384 CALSI_Maker00025988 CALSI_Maker00017128 CALSI_Maker00040049 CALSI_Maker00012238 CALSI_Maker00023474 CALSI_Maker00039290 CALSI_Maker00041739 CALSI_Maker00043239 CALSI_Maker00013175 CALSI_Maker00008787 CALSI_Maker00004379 CALSI_Maker00007177

Protein modification > phosphorylation > bifunctional cGMP-dependent protein kinase and phosphatase (PKG) (1):
CALSI_Maker00015437

Protein modification > phosphorylation > protein tyrosine phosphatase (PTP) superfamily (9):
CALSI_Maker00037629, CALSI_Maker00037761, CALSI_Maker00002963, CALSI_Maker00032346, CALSI_Maker00036255, CALSI_Maker00032683, CALSI_Maker00029381, CALSI_Maker00043213, CALSI_Maker00021722

Protein modification > phosphorylation > protein serine/threonine phosphatase superfamily (140):
CALSI_Maker00000082, CALSI_Maker00001386, CALSI_Maker00001432, CALSI_Maker00001651, CALSI_Maker00001778, CALSI_Maker00002025, CALSI_Maker00002299, CALSI_Maker00002777, CALSI_Maker00003043, CALSI_Maker00003238, CALSI_Maker00003661, CALSI_Maker00005062, CALSI_Maker00005325, CALSI_Maker00005653, CALSI_Maker00006483, CALSI_Maker00006575, CALSI_Maker00006752, CALSI_Maker00007105, CALSI_Maker00007109, CALSI_Maker00007157, CALSI_Maker00007419, CALSI_Maker00007511, CALSI_Maker00007902, CALSI_Maker00008252, CALSI_Maker00008257,
CALSI_Maker00008976, CALSI_Maker00008993, CALSI_Maker00009019, CALSI_Maker00009471, CALSI_Maker00009514, CALSI_Maker00009557, CALSI_Maker00010004, CALSI_Maker00010028, CALSI_Maker00010417, CALSI_Maker00011115, CALSI_Maker00011713, CALSI_Maker00012599, CALSI_Maker00012674, CALSI_Maker00014097, CALSI_Maker00014231, CALSI_Maker00014528, CALSI_Maker00014835, CALSI_Maker00015145, CALSI_Maker00015627, CALSI_Maker00016928, CALSI_Maker00017778, CALSI_Maker00018576, CALSI_Maker00018577, CALSI_Maker00018593, CALSI_Maker00019012,
CALSI_Maker00019072, CALSI_Maker00019378, CALSI_Maker00019509, CALSI_Maker00020131, CALSI_Maker00020139, CALSI_Maker00020205, CALSI_Maker00020583, CALSI_Maker00020746, CALSI_Maker00020751, CALSI_Maker00021184, CALSI_Maker00021471, CALSI_Maker00021822, CALSI_Maker00023249, CALSI_Maker00024033, CALSI_Maker00024054, CALSI_Maker00024469, CALSI_Maker00024504, CALSI_Maker00024925, CALSI_Maker00025936, CALSI_Maker00026677, CALSI_Maker00026849, CALSI_Maker00026869, CALSI_Maker00027036, CALSI_Maker00027056, CALSI_Maker00028043,
CALSI_Maker00029401, CALSI_Maker00030060, CALSI_Maker00030243, CALSI_Maker00030412, CALSI_Maker00030649, CALSI_Maker00030829, CALSI_Maker00031642, CALSI_Maker00031666, CALSI_Maker00031847, CALSI_Maker00031917, CALSI_Maker00032296, CALSI_Maker00032437, CALSI_Maker00032612, CALSI_Maker00032812, CALSI_Maker00033166, CALSI_Maker00033444, CALSI_Maker00033879, CALSI_Maker00033976, CALSI_Maker00034678, CALSI_Maker00034998, CALSI_Maker00035050, CALSI_Maker00035858, CALSI_Maker00035892, CALSI_Maker00036015, CALSI_Maker00036321,
CALSI_Maker00036851, CALSI_Maker00037280, CALSI_Maker00037924, CALSI_Maker00038532, CALSI_Maker00038774, CALSI_Maker00038898, CALSI_Maker00038904, CALSI_Maker00039236, CALSI_Maker00039538, CALSI_Maker00039960, CALSI_Maker00040129, CALSI_Maker00040519, CALSI_Maker00040534, CALSI_Maker00040802, CALSI_Maker00040835, CALSI_Maker00041176, CALSI_Maker00041216, CALSI_Maker00041740, CALSI_Maker00041847, CALSI_Maker00043314, CALSI_Maker00043317, CALSI_Maker00043555, CALSI_Maker00044361, CALSI_Maker00044797, CALSI_Maker00044854,
CALSI_Maker00045484, CALSI_Maker00045508, CALSI_Maker00046531, CALSI_Maker00046605, CALSI_Maker00047165, CALSI_Maker00047739, CALSI_Maker00048809, CALSI_Maker00048888, CALSI_Maker00048992, CALSI_Maker00049318, CALSI_Maker00049401, CALSI_Maker00049524, CALSI_Maker00049592, CALSI_Maker00050203, CALSI_Maker00050382

Protein modification > phosphorylation > protein aspartate phosphatase superfamily (21):
CALSI_Maker00008912, CALSI_Maker00028382, CALSI_Maker00029974, CALSI_Maker00027390, CALSI_Maker00025030, CALSI_Maker00049610, CALSI_Maker00002612, CALSI_Maker00049187, CALSI_Maker00039627, CALSI_Maker00015012, CALSI_Maker00016154, CALSI_Maker00009075, CALSI_Maker00016571, CALSI_Maker00042789, CALSI_Maker00013205, CALSI_Maker00012513, CALSI_Maker00018811, CALSI_Maker00004887, CALSI_Maker00020558, CALSI_Maker00004663, CALSI_Maker00019309

Protein modification > phosphorylation > protein dual-specifity phosphatase families (10):
CALSI_Maker00004261 CALSI_Maker00026407 CALSI_Maker00001655 CALSI_Maker00046188 CALSI_Maker00016913 CALSI_Maker00014846 CALSI_Maker00039751 CALSI_Maker00050684 CALSI_Maker00031950 CALSI_Maker00013159

Protein modification > phosphorylation > CMGC protein kinase superfamily (107):
CALSI_Maker00039146, CALSI_Maker00027636, CALSI_Maker00013938, CALSI_Maker00026659, CALSI_Maker00047880, CALSI_Maker00035092, CALSI_Maker00041335, CALSI_Maker00043338, CALSI_Maker00039634, CALSI_Maker00038307, CALSI_Maker00002761, CALSI_Maker00035962, CALSI_Maker00006849, CALSI_Maker00011093, CALSI_Maker00026451, CALSI_Maker00051186, CALSI_Maker00046171, CALSI_Maker00015484, CALSI_Maker00042632, CALSI_Maker00045575, CALSI_Maker00021225, CALSI_Maker00022454, CALSI_Maker00029689, CALSI_Maker00020445, CALSI_Maker00030255,
CALSI_Maker00043712, CALSI_Maker00047098, CALSI_Maker00048314, CALSI_Maker00022448, CALSI_Maker00001954, CALSI_Maker00042917, CALSI_Maker00046657, CALSI_Maker00039262, CALSI_Maker00023377, CALSI_Maker00001913, CALSI_Maker00000149, CALSI_Maker00012046, CALSI_Maker00015685, CALSI_Maker00031971, CALSI_Maker00044852, CALSI_Maker00005930, CALSI_Maker00022812, CALSI_Maker00031744, CALSI_Maker00026686, CALSI_Maker00038615, CALSI_Maker00044673, CALSI_Maker00022424, CALSI_Maker00050658, CALSI_Maker00009540, CALSI_Maker00050613,
CALSI_Maker00001359, CALSI_Maker00045940, CALSI_Maker00007651, CALSI_Maker00013518, CALSI_Maker00040888, CALSI_Maker00032308, CALSI_Maker00024015, CALSI_Maker00009818, CALSI_Maker00030027, CALSI_Maker00014008, CALSI_Maker00008448, CALSI_Maker00048870, CALSI_Maker00042929, CALSI_Maker00007156, CALSI_Maker00002621, CALSI_Maker00043023, CALSI_Maker00003705, CALSI_Maker00035691, CALSI_Maker00022829, CALSI_Maker00011514, CALSI_Maker00049850, CALSI_Maker00016302, CALSI_Maker00011943, CALSI_Maker00040896, CALSI_Maker00028783,
CALSI_Maker00031963, CALSI_Maker00047971, CALSI_Maker00016643, CALSI_Maker00048678, CALSI_Maker00010906, CALSI_Maker00033331, CALSI_Maker00034237, CALSI_Maker00046246, CALSI_Maker00003652, CALSI_Maker00002289, CALSI_Maker00022705, CALSI_Maker00046726, CALSI_Maker00026518, CALSI_Maker00020552, CALSI_Maker00036002, CALSI_Maker00000032, CALSI_Maker00028008, CALSI_Maker00004608, CALSI_Maker00033009, CALSI_Maker00017397, CALSI_Maker00010453, CALSI_Maker00001762, CALSI_Maker00042473, CALSI_Maker00015582, CALSI_Maker00015482,
CALSI_Maker00005077, CALSI_Maker00026596, CALSI_Maker00002528, CALSI_Maker00016004, CALSI_Maker00045322, CALSI_Maker00021018, CALSI_Maker00021125

Protein modification > phosphorylation > CK protein kinase superfamily (17):
CALSI_Maker00000236, CALSI_Maker00011288, CALSI_Maker00011396, CALSI_Maker00015745, CALSI_Maker00018181, CALSI_Maker00019555, CALSI_Maker00020374, CALSI_Maker00026939, CALSI_Maker00033872, CALSI_Maker00034163, CALSI_Maker00042355, CALSI_Maker00042763, CALSI_Maker00046306, CALSI_Maker00047339, CALSI_Maker00047740, CALSI_Maker00048056, CALSI_Maker00049655

Protein modification > phosphorylation > CAMK protein kinase superfamily (93):
CALSI_Maker00044817, CALSI_Maker00047599, CALSI_Maker00016109, CALSI_Maker00011517, CALSI_Maker00040228, CALSI_Maker00039250, CALSI_Maker00009123, CALSI_Maker00032292, CALSI_Maker00033004, CALSI_Maker00014826, CALSI_Maker00051182, CALSI_Maker00031792, CALSI_Maker00032309, CALSI_Maker00049725, CALSI_Maker00043501, CALSI_Maker00040948, CALSI_Maker00006069, CALSI_Maker00024242, CALSI_Maker00042014, CALSI_Maker00051082, CALSI_Maker00027723, CALSI_Maker00008887, CALSI_Maker00034214, CALSI_Maker00048649, CALSI_Maker00049161,
CALSI_Maker00026868, CALSI_Maker00004615, CALSI_Maker00047341, CALSI_Maker00017329, CALSI_Maker00042825, CALSI_Maker00015082, CALSI_Maker00013591, CALSI_Maker00030004, CALSI_Maker00028551, CALSI_Maker00016822, CALSI_Maker00015431, CALSI_Maker00015422, CALSI_Maker00044404, CALSI_Maker00011094, CALSI_Maker00012672, CALSI_Maker00010850, CALSI_Maker00031370, CALSI_Maker00023570, CALSI_Maker00015179, CALSI_Maker00040013, CALSI_Maker00033492, CALSI_Maker00031752, CALSI_Maker00028814, CALSI_Maker00021170, CALSI_Maker00012677,
CALSI_Maker00036383, CALSI_Maker00037890, CALSI_Maker00037272, CALSI_Maker00010580, CALSI_Maker00031808, CALSI_Maker00037831, CALSI_Maker00028448, CALSI_Maker00018173, CALSI_Maker00012772, CALSI_Maker00037257, CALSI_Maker00046983, CALSI_Maker00020041, CALSI_Maker00037826, CALSI_Maker00023603, CALSI_Maker00023976, CALSI_Maker00027666, CALSI_Maker00028973, CALSI_Maker00038786, CALSI_Maker00025636, CALSI_Maker00023694, CALSI_Maker00020006, CALSI_Maker00021137, CALSI_Maker00000900, CALSI_Maker00025321, CALSI_Maker00043593,
CALSI_Maker00015963, CALSI_Maker00030258, CALSI_Maker00001067, CALSI_Maker00046465, CALSI_Maker00015950, CALSI_Maker00002058, CALSI_Maker00041242, CALSI_Maker00038164, CALSI_Maker00005869, CALSI_Maker00027576, CALSI_Maker00050436, CALSI_Maker00014353, CALSI_Maker00019897, CALSI_Maker00039630, CALSI_Maker00024431, CALSI_Maker00004974, CALSI_Maker00030676, CALSI_Maker00042631

Protein modification > phosphorylation > AGC protein kinase superfamily (32):
CALSI_Maker00003312, CALSI_Maker00040875, CALSI_Maker00021074, CALSI_Maker00025031, CALSI_Maker00021889, CALSI_Maker00037184, CALSI_Maker00000821, CALSI_Maker00033915, CALSI_Maker00047042, CALSI_Maker00047741, CALSI_Maker00031033, CALSI_Maker00003478, CALSI_Maker00007631, CALSI_Maker00017690, CALSI_Maker00019950, CALSI_Maker00036815, CALSI_Maker00029612, CALSI_Maker00004933, CALSI_Maker00014178, CALSI_Maker00039656, CALSI_Maker00044875, CALSI_Maker00027842, CALSI_Maker00009365, CALSI_Maker00036063, CALSI_Maker00048285,
CALSI_Maker00045029, CALSI_Maker00029492, CALSI_Maker00009268, CALSI_Maker00021072, CALSI_Maker00016356, CALSI_Maker00027453, CALSI_Maker00011085

Protein modification > phosphorylation > protein kinase (Aurora) (2):
CALSI_Maker00009752, CALSI_Maker00035925

Protein modification > phosphorylation > protein kinase (BUB) (1):
CALSI_Maker00040149

Protein modification > phosphorylation > protein kinase (BUD32) (2):
CALSI_Maker00009850, CALSI_Maker00023758

Identifier: 18.4
Parent bin: Protein modification
Child terms with annotated genes: Protein modification > phosphorylation > TKL protein kinase superfamily (670); Protein modification > phosphorylation > protein kinase (CDC7) (1); Protein modification > phosphorylation > protein kinase (Haspin) (3); Protein modification > phosphorylation > bifunctional protein kinase and mRNA endoribonuclease (IRE) (1); Protein modification > phosphorylation > protein kinase (NAK) (7); Protein modification > phosphorylation > protein kinase (NEK) (5); Protein modification > phosphorylation > protein kinase (SCY1) (1); Protein modification > phosphorylation > protein kinase (TTK) (1); Protein modification > phosphorylation > protein kinase (ULK) (9); Protein modification > phosphorylation > protein kinase (VPS15) (1); Protein modification > phosphorylation > protein kinase (WEE) (1); Protein modification > phosphorylation > STE protein kinase superfamily (46); Protein modification > phosphorylation > protein kinase (TLK) (1); Protein modification > phosphorylation > atypical protein kinase (RIO) (3); Protein modification > phosphorylation > atypical protein kinase (ABC1) (17); Protein modification > phosphorylation > bifunctional cGMP-dependent protein kinase and phosphatase (PKG) (1); Protein modification > phosphorylation > protein tyrosine phosphatase (PTP) superfamily (9); Protein modification > phosphorylation > protein serine/threonine phosphatase superfamily (140); Protein modification > phosphorylation > protein aspartate phosphatase superfamily (21); Protein modification > phosphorylation > protein dual-specifity phosphatase families (10); Protein modification > phosphorylation > CMGC protein kinase superfamily (107); Protein modification > phosphorylation > CK protein kinase superfamily (17); Protein modification > phosphorylation > CAMK protein kinase superfamily (93); Protein modification > phosphorylation > AGC protein kinase superfamily (32); Protein modification > phosphorylation > protein kinase (Aurora) (2); Protein modification > phosphorylation > protein kinase (BUB) (1); Protein modification > phosphorylation > protein kinase (BUD32) (2)
